Fatty acid beta-oxidation in Atrichornis clamosus

Class: Lipid metabolism. Proteins placed by automatic annotation (unreviewed entries).

Member: carnitine O-palmitoyltransferase (EC 2.3.1.21). Genes: Cpt1a (ATRCLA_R06968, A0A852NM44)
  (R)-carnitine + hexadecanoyl-CoA = O-hexadecanoyl-(R)-carnitine + CoA [RHEA:12661]
Member: carnitine O-palmitoyltransferase (EC 2.3.1.21); carnitine O-octanoyltransferase (EC 2.3.1.137). Genes: Cpt2 (ATRCLA_R05630, A0A852PRI7)
  (R)-carnitine + hexadecanoyl-CoA = O-hexadecanoyl-(R)-carnitine + CoA [RHEA:12661]
  octanoyl-CoA + (R)-carnitine = O-octanoyl-(R)-carnitine + CoA [RHEA:17177]
  4,8-dimethylnonanoyl-CoA + (R)-carnitine = O-4,8-dimethylnonanoyl-(R)-carnitine + CoA [RHEA:44860]
  (9Z)-tetradecenoyl-CoA + (R)-carnitine = O-(9Z)-tetradecenoyl-(R)-carnitine + CoA [RHEA:44848]
  eicosanoyl-CoA + (R)-carnitine = O-eicosanoyl-(R)-carnitine + CoA [RHEA:44844]
  dodecanoyl-CoA + (R)-carnitine = O-dodecanoyl-R-carnitine + CoA [RHEA:40279]
  tetradecanoyl-CoA + (R)-carnitine = O-tetradecanoyl-(R)-carnitine + CoA [RHEA:44832]
  (R)-carnitine + (9Z)-octadecenoyl-CoA = O-(9Z)-octadecenoyl-(R)-carnitine + CoA [RHEA:44856]
  (5Z)-tetradecenoyl-CoA + (R)-carnitine = O-(5Z)-tetradecenoyl-(R)-carnitine + CoA [RHEA:44852]
  decanoyl-CoA + (R)-carnitine = O-decanoyl-(R)-carnitine + CoA [RHEA:44828]
  (R)-carnitine + octadecanoyl-CoA = O-octadecanoyl-(R)-carnitine + CoA [RHEA:44840]
Member: enoyl-CoA hydratase (EC 4.2.1.17); long-chain-3-hydroxyacyl-CoA dehydrogenase (EC 1.1.1.211). Genes: Hadha (ATRCLA_R13344, A0A852P8A4)
  a (3S)-3-hydroxyacyl-CoA = a (2E)-enoyl-CoA + H2O [RHEA:16105]
  a 4-saturated-(3S)-3-hydroxyacyl-CoA = a (3E)-enoyl-CoA + H2O [RHEA:20724]
  (3S)-hydroxyhexadecanoyl-CoA + NAD(+) = 3-oxohexadecanoyl-CoA + NADH + H(+) [RHEA:31159]
  (3S)-hydroxydecanoyl-CoA + NAD(+) = 3-oxodecanoyl-CoA + NADH + H(+) [RHEA:31187]
  (3S)-hydroxyoctanoyl-CoA + NAD(+) = 3-oxooctanoyl-CoA + NADH + H(+) [RHEA:31195]
  (3S)-hydroxyhexadecanoyl-CoA = (2E)-hexadecenoyl-CoA + H2O [RHEA:31163]
  (3S)-hydroxytetradecanoyl-CoA + NAD(+) = 3-oxotetradecanoyl-CoA + NADH + H(+) [RHEA:31167]
  (3S)-hydroxyoctanoyl-CoA = (2E)-octenoyl-CoA + H2O [RHEA:31199]
  (3S)-3-hydroxydodecanoyl-CoA = (2E)-dodecenoyl-CoA + H2O [RHEA:31075]
  (3S)-3-hydroxydodecanoyl-CoA + NAD(+) = 3-oxododecanoyl-CoA + NADH + H(+) [RHEA:31179]
  1'-[1,2-di-(9Z,12Z-octadecadienoyl)-sn-glycero-3-phospho]-3'-[1-(9Z,12Z-octadecadienoyl)-sn-glycero-3-phospho]-glycerol + (9Z)-octadecenoyl-CoA = 1'-[1,2-di-(9Z,12Z-octadecadienoyl)-sn-glycero-3-phospho]-3'-[1-(9Z,12Z-octadecadienoyl)-2-(9Z-octadecenoyl)-sn-glycero-3-phospho]-glycerol + CoA [RHEA:43676]
  a long-chain (3S)-3-hydroxy fatty acyl-CoA + NAD(+) = a long-chain 3-oxo-fatty acyl-CoA + NADH + H(+) [RHEA:52656]
  1'-[1,2-di-(9Z,12Z-octadecadienoyl)-sn-glycero-3-phospho]-3'-[1-(9Z,12Z-octadecadienoyl)-sn-glycero-3-phospho]-glycerol + hexadecanoyl-CoA = 1'-[1,2-di-(9Z,12Z-octadecadienoyl)-sn-glycero-3-phospho]-3'-[1-(9Z,12Z-octadecadienoyl)-2-hexadecanoyl-sn-glycero-3-phospho]-glycerol + CoA [RHEA:43680]
  1'-[1,2-di-(9Z,12Z-octadecadienoyl)-sn-glycero-3-phospho]-3'-[1-(9Z,12Z-octadecadienoyl)-sn-glycero-3-phospho]-glycerol + (9Z,12Z)-octadecadienoyl-CoA = 1',3'-bis-[1,2-di-(9Z,12Z-octadecadienoyl)-sn-glycero-3-phospho]-glycerol + CoA [RHEA:43672]
Member: carnitine O-octanoyltransferase (EC 2.3.1.137). Genes: Crot (ATRCLA_R14046, A0A852NP83)
  octanoyl-CoA + (R)-carnitine = O-octanoyl-(R)-carnitine + CoA [RHEA:17177]
  4,8-dimethylnonanoyl-CoA + (R)-carnitine = O-4,8-dimethylnonanoyl-(R)-carnitine + CoA [RHEA:44860]
Other members. Genes: Hsd17b4 (ATRCLA_R03334, A0A852PDJ4)
